Osmoregulated periplasmic glucan (OPG) biosynthesis in Saezia sanguinis

Class: Glycan metabolism. Proteins placed by automatic annotation (unreviewed entries).

Other members. Genes: mdoD (CUZ56_01446, A0A433SFF6)
